Organism: Mus musculus
Source: Rat Genome Database disease ontology annotations
Evidence codes: ISO sequence orthology

Genes annotated directly (5):
- Ccl20 (C-C motif chemokine ligand 20): ISO PMID:17606602
- Psmb9 (proteasome (prosome, macropain) subunit, beta type 9 (large multifunctional peptidase 2)): ISO from CTD PMID:27258892
- Itpr3 (inositol 1,4,5-triphosphate receptor 3): ISO from CTD PMID:27258892
- Mkln1 (muskelin 1, intracellular mediator containing kelch motifs): ISO from OMIA PMID:10563006
- Slc39a4 (solute carrier family 39 (zinc transporter), member 4): ISO from CTD PMID:16714095

Disease: acrodermatitis
A dermatitis that selectively affects the hands and feet.
Identifier: DOID:2722
Synonyms: acrodermatitides; Acrodermatitis Papulosa Infantum; Acropapulo Vesicular Syndrome; acropapulo-vesicular syndromes; childhood papular acrodermatitides; Childhood Papular Acrodermatitis
Parent terms: is a dermatitis; is a Skin Abnormalities
Child terms with annotated genes: acrodermatitis enteropathica (1)
